38626 (GEMsforTrophicLevels): Lysine metabolism
Organism: Phascolarctos cinereus
42 reactions and 50 genes.

- 2-oxoadipate + CoA + NAD+ -> CO2 + glutaryl-CoA + NADH in the mitochondria. HMR_4239 (EC 1.2.4.2), encoded by DLD and DLST and OGDH. PMID 10676873.
- FAD + glutaryl-CoA -> FADH2 + Trans-Delta-2-Glutaryl Coenzyme A in the mitochondria. Acyl Coenzyme A Dehydrogenase for Glutaryl Coenzyme A, Forming Trans-Delta-2-Glutaryl Coenzyme A, no gene assigned. PMID 16573641, 18348873, 16111821.
- H2O + Trans-Delta-2-Glutaryl Coenzyme A -> 3-Hydroxy-Glutaryl Coenzyme A in the mitochondria. Acyl Coenzyme A Dehydrogenase for Glutaryl Coenzyme A, Forming 3-Hydroxy-Glutaryl Coenzyme A, no gene assigned. PMID 16573641, 18348873, 16111821.
- H2O + 3-Hydroxy-Glutaryl Coenzyme A -> CoA + H+ + 3-Hydroxy-Glutarate in the mitochondria. Formation of 3-Hydroxy-Glutarate, no gene assigned. PMID 16573641, 18348873, 16111821.
- FAD + glutaryl-CoA -> FADH2 + Glutaconyl Coenzyme A in the mitochondria. Formation of Glutaconyl Coenzyme A, no gene assigned. PMID 16573641, 18348873, 16111821, 15922108.
- H2O + Glutaconyl Coenzyme A -> CoA + H+ + Glutaconate in the mitochondria. Formation of Glutaconic Acid, no gene assigned. PMID 16573641, 18348873, 16111821, 15922108.
- 2-oxoadipate + glutamate <-> AKG + L-2-aminoadipate in the cytosol. HMR_4596 (EC 2.6.1.39), encoded by AADAT. PMID 8087205.
- AKG + N6,N6,N6-trimethyl-L-lysine + O2 -> 3-hydroxy-N6,N6,N6-trimethyl-L-lysine + CO2 + succinate in the cytosol. HMR_6979 (EC 1.14.11.8), encoded by TMLHE.
- 3-hydroxy-N6,N6,N6-trimethyl-L-lysine + H+ -> 4-trimethylammoniobutanal + glycine in the cytosol. HMR_6980 (EC 2.1.2.1), encoded by SHMT2.
- 4-trimethylammoniobutanal + H2O + NAD+ -> gamma-butyrobetaine + 2 H+ + NADH in the cytosol. HMR_6981 (EC 1.2.1.47), encoded by ALDH9A1.
- AKG + gamma-butyrobetaine + O2 -> CO2 + L-carnitine + succinate in the cytosol. HMR_6982 (EC 1.4.11.1), encoded by BBOX1.
- [protein]-L-lysine + AKG + O2 -> CO2 + procollagen-5-hydroxy-L-lysine + succinate in the cytosol. HMR_6983 (EC 1.14.11.4), encoded by PLOD2 or PLOD3 or CERCAM or PLOD1.
- procollagen-5-hydroxy-L-lysine + UDP-galactose -> 5-(D-galactosyloxy)-L-lysine-procollagen + H+ + UDP in the cytosol. HMR_6984 (EC 2.4.1.50), encoded by COLGALT1 or PLOD3 or COLGALT2.
- 5-(D-galactosyloxy)-L-lysine-procollagen + UDP-glucose -> 1,2-D-glucosyl-5-D-(galactosyloxy)-L-lysine-procollagen + H+ + UDP in the cytosol. HMR_6985 (EC 2.4.1.66), encoded by PLOD3.
- 2-oxoadipate + H+ + lipoamide -> CO2 + S-glutaryldihydrolipoamide in the mitochondria. HMR_4599 (EC 1.2.4.2), encoded by DHTKD1 or OGDHL or OGDH. PMID 10676873.
- CoA + S-glutaryldihydrolipoamide -> dihydrolipoamide + glutaryl-CoA in the mitochondria. HMR_6415 (EC 2.3.1.61), encoded by DLST. PMID 9620315.
- 1-piperideine-6-carboxylate + H+ + H2O <-> 2-aminoadipate 6-semialdehyde in the cytosol. HMR_4740 (EC 1.14.17.1), no gene assigned. PMID 3443096, 7759508, 9763470.
- 2-aminoadipate 6-semialdehyde + H2O + NAD+ -> 2 H+ + L-2-aminoadipate + NADH in the cytosol. HMR_4737 (EC 1.2.1.31), encoded by ALDH7A1. PMID 2160277.
- H2O + lysine + O2 -> 6-amino-2-oxohexanoate + H+ + H2O2 + NH3 in the peroxisome. HMR_8017, no gene assigned.
- 6-amino-2-oxohexanoate -> delta1-piperideine-2-carboxylate + H2O in the peroxisome. HMR_8018, no gene assigned.
- delta1-piperideine-2-carboxylate + H+ + NADH -> L-pipecolate + NAD+ in the peroxisome. HMR_8019, no gene assigned.
- L-pipecolate + O2 -> 1-piperideine-6-carboxylate + H+ + H2O2 in the peroxisome. HMR_8021 (EC 1.5.3.1, 1.5.3.7), encoded by PIPOX.
- [protein]-L-lysine + SAM -> H+ + histone-N6-methyl-L-lysine + SAH in the nucleus. HMR_8025 (EC 2.1.1.43), encoded by NSD1 or NSD2 or ENSPCIG00000002912 or SUV39H1 or NSD3 or KMT2A or KMT2C or KMT5C or KMT2E or EZH2 or EHMT1 or EHMT2 or ENSPCIG00000020821 or EZH1 or ASH1L or SUV39H2 or ENSPCIG00000025954 or SETD7 or ENSPCIG00000028605 or DOT1L or ENSPCIG00000037247.
- H+ + histone-N6-methyl-L-lysine + SAH <-> histone-L-lysine + SAM in the nucleus. HMR_4241 (EC 2.1.1.43), encoded by NSD1 or NSD2 or ENSPCIG00000002912 or ENSPCIG00000003253 or SUV39H1 or NSD3 or KMT2A or KMT2C or KMT5C or KMT2E or EZH2 or EHMT1 or EHMT2 or ENSPCIG00000020821 or EZH1 or ASH1L or SUV39H2 or ENSPCIG00000025954 or SETD7 or ENSPCIG00000028605 or DOT1L or ENSPCIG00000037247.
- histone-N6-methyl-L-lysine + SAM -> [protein]-N6,N6-dimethyl-L-lysine + H+ + SAH in the nucleus. HMR_8026 (EC 2.1.1.43), encoded by NSD1 or NSD2 or ENSPCIG00000002912 or SUV39H1 or NSD3 or KMT2A or KMT2C or KMT5C or KMT2E or EZH2 or EHMT1 or EHMT2 or ENSPCIG00000020821 or EZH1 or ASH1L or SUV39H2 or ENSPCIG00000025954 or SETD7 or ENSPCIG00000028605 or DOT1L or ENSPCIG00000037247.
- [protein]-N6,N6-dimethyl-L-lysine + SAM -> [protein]-N6,N6,N6-trimethyl-L-lysine + H+ + SAH in the nucleus. HMR_8027 (EC 2.1.1.43), encoded by NSD1 or NSD2 or ENSPCIG00000002912 or SUV39H1 or NSD3 or KMT2A or KMT2C or KMT5C or KMT2E or EZH2 or EHMT1 or EHMT2 or ENSPCIG00000020821 or EZH1 or ASH1L or SUV39H2 or ENSPCIG00000025954 or SETD7 or ENSPCIG00000028605 or DOT1L or ENSPCIG00000037247.
- [protein]-N6,N6,N6-trimethyl-L-lysine + H2O -> H+ + N6,N6,N6-trimethyl-L-lysine + [protein] in the endoplasmic reticulum. HMR_8029 (EC 3.4.21.89, 3.4.-.-), encoded by (SEC11A or ENSPCIG00000018003 or ENSPCIG00000018258) and (ENSPCIG00000002754 or SEC11C) and SPCS1 and SPCS2 and SPCS3.
- H+ + 3-hydroxy-N6,N6,N6-trimethyl-L-lysine -> glycine + 4-trimethylammoniobutanal in the mitochondria. Glycine Hydroxymethyltransferase, Mitochondrial (EC 2.1.2.1), encoded by SHMT2. PMID 627563.
- 2-oxoadipate + H+ + NADH <-> NAD+ + 2-Hydroxyadipic Acid in the cytosol. Hydroxylation of 2-Oxoadipate (EC 1.1.1.172), no gene assigned. PMID 21962087.
- H2O + Acetyl-L-Lysine <-> acetate + lysine in the cytosol. Hydrolysis of Acetyl-Lysine (EC 3.5.1.17), no gene assigned. PMID 21962087.
- [protein] + lysine -> [protein]-L-lysine + H2O in the cytosol. HMR_6974, no gene assigned.
- [protein]-L-lysine + SAM -> [protein]-N6-methyl-L-lysine + H+ + SAH in the cytosol. HMR 6975 (EC 2.1.1.43), encoded by NSD1 or NSD2 or ENSPCIG00000002912 or ENSPCIG00000003253 or SUV39H1 or NSD3 or KMT2A or KMT2C or KMT5C or KMT2E or EHMT1 or EHMT2 or ENSPCIG00000020821 or ASH1L or SUV39H2 or ENSPCIG00000025954 or SETD7 or ENSPCIG00000028605 or DOT1L or ENSPCIG00000037247.
- [protein]-N6-methyl-L-lysine + SAM -> [protein]-N6,N6-dimethyl-L-lysine + H+ + SAH in the cytosol. S-Adenosyl-L-Methionine:Cytochrome-C-L-Lysine N6-Methyltransferase (EC 2.1.1.43), encoded by NSD1 or NSD2 or ENSPCIG00000002912 or ENSPCIG00000003253 or SUV39H1 or NSD3 or KMT2A or KMT2C or KMT5C or KMT2E or EHMT1 or EHMT2 or ENSPCIG00000020821 or ASH1L or SUV39H2 or ENSPCIG00000025954 or SETD7 or ENSPCIG00000028605 or DOT1L or ENSPCIG00000037247.
- [protein]-N6,N6-dimethyl-L-lysine + SAM -> [protein]-N6,N6,N6-trimethyl-L-lysine + H+ + SAH in the cytosol. S-Adenosyl-L-Methionine:Cytochrome-C-L-Lysine N6-Methyltransferase (EC 2.1.1.43), encoded by NSD1 or NSD2 or ENSPCIG00000002912 or ENSPCIG00000003253 or SUV39H1 or NSD3 or KMT2A or KMT2C or KMT5C or KMT2E or EHMT1 or EHMT2 or ENSPCIG00000020821 or ASH1L or SUV39H2 or ENSPCIG00000025954 or SETD7 or ENSPCIG00000028605 or DOT1L or ENSPCIG00000037247.
- [protein]-N6,N6,N6-trimethyl-L-lysine + H2O -> [protein] + H+ + N6,N6,N6-trimethyl-L-lysine in the cytosol. Signal Peptidase I (EC 3.4.21.89, 3.4.-.-), encoded by (SEC11A or ENSPCIG00000018003 or ENSPCIG00000018258) and (ENSPCIG00000002754 or SEC11C) and SPCS1 and SPCS2 and SPCS3.
- carbamoyl-phosphate + lysine <-> H+ + Pi + Homocitrulline in the cytosol. Formation of Homocitrulline (EC 2.1.3.8), no gene assigned. PMID 21962087.
- acetyl-CoA + lysine -> CoA + H+ + Acetyl-L-Lysine in the mitochondria. Acetylation of Lysine, no gene assigned. PMID 21962087.
- AKG + H+ + lysine + NADPH -> H2O + NADP+ + saccharopine in the mitochondria. HMR_4288 (EC 1.5.1.8), encoded by AASS.
- H2O + NAD+ + saccharopine -> 2-aminoadipate 6-semialdehyde + glutamate + H+ + NADH in the mitochondria. HMR_4667 (EC 1.5.1.9), encoded by SCCPDH or AASS. PMID 235294, 4774398.
- 2-aminoadipate 6-semialdehyde + H2O + NAD+ -> 2 H+ + L-2-aminoadipate + NADH in the mitochondria. HMR_4739 (EC 1.2.1.31), encoded by ALDH7A1.
- 2-oxoadipate + glutamate <-> AKG + L-2-aminoadipate in the mitochondria. HMR_4597 (EC 2.6.1.39), encoded by AADAT. PMID 8087205.
- H2O + NADP+ + saccharopine -> 2-aminoadipate 6-semialdehyde + glutamate + H+ + NADPH in the mitochondria. HMR_4668 (EC 1.5.1.10), encoded by AASS. PMID 2117549.

Genes: DLD, DLST, OGDH, NSD1, NSD2, ENSPCIG00000002912, ENSPCIG00000003253, SUV39H1, NSD3, KMT2A, KMT2C, KMT5C, KMT2E, EZH2, EHMT1, EHMT2, ENSPCIG00000020821, EZH1, ASH1L, SUV39H2, ENSPCIG00000025954, SETD7, ENSPCIG00000028605, DOT1L, ENSPCIG00000037247, AASS, AADAT, DHTKD1, OGDHL, SCCPDH, ALDH7A1, SEC11A, ENSPCIG00000018003, ENSPCIG00000018258, ENSPCIG00000002754, SEC11C, SPCS1, SPCS2, SPCS3, TMLHE, SHMT2, ALDH9A1, BBOX1, PLOD2, PLOD3, CERCAM, PLOD1, COLGALT1, COLGALT2, PIPOX